EMBL GEMs Mesonia mobilis DSM 19841: Valine, leucine and isoleucine degradation
Organism: Mesonia mobilis DSM 19841
4 reactions and 2 genes.
The model file names no subsystems; reactions are grouped by the subsystem or pathway that their identifiers have in BiGG, VMH, KEGG or MetaCyc, so a group may be only a fragment of its pathway.

- H2O + 2-Methylprop-2-enoyl-CoA -> (S)-3-Hydroxyisobutyryl-CoA in the cytosol. 3-hydroxyacyl-CoA dehydratase (3-hydroxyisobutyryl-CoA) (mitochondria) (EC 4.2.1.17), no gene assigned.
- H2O + Trans-2-Methylbut-2-enoyl-CoA <-> (S)-3-Hydroxy-2-methylbutyryl-CoA in the cytosol. 2 Methylprop 2 enoyl CoA  2 Methylbut 2 enoyl CoA (EC 4.2.1.17), no gene assigned.
- Nicotinamide adenine dinucleotide + (S)-3-Hydroxy-2-methylbutyryl-CoA <-> H+ + Nicotinamide adenine dinucleotide - reduced + 2-Methyl-3-acetoacetyl-CoA in the cytosol. 3 hydroxyacyl CoA dehydrogenase  2 Methylacetoacetyl CoA (EC 1.1.1.35), encoded by IE046_RS05870 [WP_027883692_1].
- Coenzyme A + 2-Methyl-3-acetoacetyl-CoA -> Acetyl-CoA + Propanoyl-CoA in the cytosol. 2-Methylacetyl-CoA thiolase (EC 2.3.1.9), encoded by IE046_RS05880 [WP_027883690_1].